Phosphonate and phosphinate metabolism in Saccharomyces eubayanus
Subsystem of ecModel_batch (Yeast-Species-GEMs, ec_Saccharomyces_eubayanus_GEM), a genome-scale metabolic model of Saccharomyces eubayanus. It holds 18 reactions and 4 genes.

1. choline phosphate cytididyltransferase (r_0274), EC 2.7.7.15
   choline phosphate + CTP + H+ => CDP-choline + diphosphate  (cytoplasm)
   Genes: PCT1

2. phosphoethanolamine cytidyltransferase (r_0885), EC 2.7.7.14
   CTP + H+ + O-phosphoethanolamine => CDP-ethanolamine + diphosphate  (cytoplasm)
   Genes: ECT1

3. ethanolaminephosphotransferase (1-16:0, 2-16:1), ER membrane (r_2520), EC 2.7.8.1, 2.7.8.2
   diglyceride (1-16:0, 2-16:1) + CDP-ethanolamine => H+ + CMP + phosphatidylethanolamine (1-16:0, 2-16:1)  (endoplasmic reticulum membrane)
   Genes: EPT1

4. ethanolaminephosphotransferase (1-16:1, 2-16:1), ER membrane (r_2521), EC 2.7.8.1, 2.7.8.2
   diglyceride (1-16:1, 2-16:1) + CDP-ethanolamine => H+ + CMP + phosphatidylethanolamine (1-16:1, 2-16:1)  (endoplasmic reticulum membrane)
   Genes: EPT1

5. ethanolaminephosphotransferase (1-18:0, 2-16:1), ER membrane (r_2522), EC 2.7.8.1, 2.7.8.2
   diglyceride (1-18:0, 2-16:1) + CDP-ethanolamine => H+ + CMP + phosphatidylethanolamine (1-18:0, 2-16:1)  (endoplasmic reticulum membrane)
   Genes: EPT1

6. ethanolaminephosphotransferase (1-18:1, 2-16:1), ER membrane (r_2523), EC 2.7.8.1, 2.7.8.2
   diglyceride (1-18:1, 2-16:1) + CDP-ethanolamine => H+ + CMP + phosphatidylethanolamine (1-18:1, 2-16:1)  (endoplasmic reticulum membrane)
   Genes: EPT1

7. ethanolaminephosphotransferase (1-16:0, 2-18:1), ER membrane (r_2524), EC 2.7.8.1, 2.7.8.2
   diglyceride (1-16:0, 2-18:1) + CDP-ethanolamine => H+ + CMP + phosphatidylethanolamine (1-16:0, 2-18:1)  (endoplasmic reticulum membrane)
   Genes: EPT1

8. ethanolaminephosphotransferase (1-16:1, 2-18:1), ER membrane (r_2525), EC 2.7.8.1, 2.7.8.2
   diglyceride (1-16:1, 2-18:1) + CDP-ethanolamine => H+ + CMP + phosphatidylethanolamine (1-16:1, 2-18:1)  (endoplasmic reticulum membrane)
   Genes: EPT1

9. ethanolaminephosphotransferase (1-18:0, 2-18:1), ER membrane (r_2526), EC 2.7.8.1, 2.7.8.2
   diglyceride (1-18:0, 2-18:1) + CDP-ethanolamine => H+ + CMP + phosphatidylethanolamine (1-18:0, 2-18:1)  (endoplasmic reticulum membrane)
   Genes: EPT1

10. ethanolaminephosphotransferase (1-18:1, 2-18:1), ER membrane (r_2527), EC 2.7.8.1, 2.7.8.2
   diglyceride (1-18:1, 2-18:1) + CDP-ethanolamine => H+ + CMP + phosphatidylethanolamine (1-18:1, 2-18:1)  (endoplasmic reticulum membrane)
   Genes: EPT1

11. cholinephosphotransferase (1-16:0, 2-16:1), ER membrane (r_2528), EC 2.7.8.1, 2.7.8.2
   diglyceride (1-16:0, 2-16:1) + CDP-choline => H+ + CMP + phosphatidylcholine (1-16:0, 2-16:1)  (endoplasmic reticulum membrane)
   Genes: EPT1 or CPT1

12. cholinephosphotransferase (1-16:1, 2-16:1), ER membrane (r_2529), EC 2.7.8.1, 2.7.8.2
   diglyceride (1-16:1, 2-16:1) + CDP-choline => H+ + CMP + phosphatidylcholine (1-16:1, 2-16:1)  (endoplasmic reticulum membrane)
   Genes: EPT1 or CPT1

13. cholinephosphotransferase (1-18:0, 2-16:1), ER membrane (r_2530), EC 2.7.8.1, 2.7.8.2
   diglyceride (1-18:0, 2-16:1) + CDP-choline => H+ + CMP + phosphatidylcholine (1-18:0, 2-16:1)  (endoplasmic reticulum membrane)
   Genes: EPT1 or CPT1

14. cholinephosphotransferase (1-18:1, 2-16:1), ER membrane (r_2531), EC 2.7.8.1, 2.7.8.2
   diglyceride (1-18:1, 2-16:1) + CDP-choline => H+ + CMP + phosphatidylcholine (1-18:1, 2-16:1)  (endoplasmic reticulum membrane)
   Genes: EPT1 or CPT1

15. cholinephosphotransferase (1-16:0, 2-18:1), ER membrane (r_2532), EC 2.7.8.1, 2.7.8.2
   diglyceride (1-16:0, 2-18:1) + CDP-choline => H+ + CMP + phosphatidylcholine (1-16:0, 2-18:1)  (endoplasmic reticulum membrane)
   Genes: EPT1 or CPT1

16. cholinephosphotransferase (1-16:1, 2-18:1), ER membrane (r_2533), EC 2.7.8.1, 2.7.8.2
   diglyceride (1-16:1, 2-18:1) + CDP-choline => H+ + CMP + phosphatidylcholine (1-16:1, 2-18:1)  (endoplasmic reticulum membrane)
   Genes: EPT1 or CPT1

17. cholinephosphotransferase (1-18:0, 2-18:1), ER membrane (r_2534), EC 2.7.8.1, 2.7.8.2
   diglyceride (1-18:0, 2-18:1) + CDP-choline => H+ + CMP + phosphatidylcholine (1-18:0, 2-18:1)  (endoplasmic reticulum membrane)
   Genes: EPT1 or CPT1

18. cholinephosphotransferase (1-18:1, 2-18:1), ER membrane (r_2535), EC 2.7.8.1, 2.7.8.2
   diglyceride (1-18:1, 2-18:1) + CDP-choline => H+ + CMP + phosphatidylcholine (1-18:1, 2-18:1)  (endoplasmic reticulum membrane)
   Genes: EPT1 or CPT1

Genes: PCT1, ECT1, EPT1, CPT1